UDP-alpha-D-glucuronate biosynthesis in Pseudidiomarina gelatinasegens

Class: Nucleotide-sugar biosynthesis. Proteins placed by automatic annotation (unreviewed entries).

Sub-pathway: UDP-alpha-D-glucuronate from UDP-alpha-D-glucose
Step 1 of 1: UDP-glucose 6-dehydrogenase (EC 1.1.1.22). Genes: EGC76_01725 (A0A443Z7Q1)
  UDP-alpha-D-glucose + 2 NAD(+) + H2O = UDP-alpha-D-glucuronate + 2 NADH + 3 H(+) [RHEA:23596]
